Organism: Lutibacter oricola. Proteins placed by automatic annotation (unreviewed entries).

Sub-pathway: glycine from L-serine
Step 1 of 1: glycine hydroxymethyltransferase (EC 2.1.2.1). Genes: glyA (SAMN05444411_102495, A0A1H2XLR4)
  (6R)-5,10-methylene-5,6,7,8-tetrahydrofolate + glycine + H2O = (6S)-5,6,7,8-tetrahydrofolate + L-serine [RHEA:15481]

Pathway: glycine biosynthesis (amino-acid biosynthesis) in Lutibacter oricola.
